Organism: Mycolicibacterium vaccae ATCC 25954. Proteins placed by automatic annotation (unreviewed entries).

Sub-pathway: AMP from ADP
Step 1 of 1: adenylate kinase (EC 2.7.4.3). Genes: adk (MVAC_07769, K0V0F9)
  AMP + ATP = 2 ADP [RHEA:12973]

Pathway: AMP biosynthesis via salvage pathway (purine metabolism) in Mycolicibacterium vaccae ATCC 25954.
